Organism: Streptosporangium saharense. Proteins placed by automatic annotation (unreviewed entries).

Sub-pathway: 1-deoxy-D-xylulose 5-phosphate from D-glyceraldehyde 3-phosphate and pyruvate
Step 1 of 1: 1-deoxy-D-xylulose-5-phosphate synthase (EC 2.2.1.7). Genes: dxs (FHS44_003559, A0A7W7VN41)
  D-glyceraldehyde 3-phosphate + pyruvate + H(+) = 1-deoxy-D-xylulose 5-phosphate + CO2 [RHEA:12605]

Pathway: 1-deoxy-D-xylulose 5-phosphate biosynthesis (metabolic intermediate biosynthesis) in Streptosporangium saharense.
